Organism: Microvirga brassicacearum. Proteins placed by automatic annotation (unreviewed entries).

Other members. Genes: puuE (FEZ63_10945, A0A5N3PB78)

Pathway: urate degradation (purine metabolism) in Microvirga brassicacearum.
